EMBL GEMs Coprobacter secundus 177: Amino acids and related molecules
Organism: Coprobacter secundus 177
3 reactions and 2 genes.
The model file names no subsystems; reactions are grouped by the subsystem or pathway that their identifiers have in BiGG, VMH, KEGG or MetaCyc, so a group may be only a fragment of its pathway.

1. Imidazole glycerol 3 phosphate synthase, EC 2.4.2.-, 4.1.3.-, 4.3.2.
   L-Glutamine + 5-[(5-phospho-1-deoxyribulos-1-ylamino)methylideneamino]-1-(5-phosphoribosyl)imidazole-4-carboxamide -> 5-Amino-1-(5-Phospho-D-ribosyl)imidazole-4-carboxamide + D-erythro-1-(Imidazol-4-yl)glycerol 3-phosphate + L-Glutamate + 2 H+  (cytosol)
   Genes: WP_044229062.1

2. L methionine R oxide reductase  trdrd
   Reduced thioredoxin + L methionine R oxide -> H2O + L-Methionine + Oxidized thioredoxin  (cytosol)
   Genes: WP_021929418.1

3. L methionine R oxide  H2O2
   Hydrogen peroxide + L-Methionine -> H2O + L methionine R oxide  (cytosol)
   Genes: WP_021929418.1